Pathway: Arginine and proline metabolism - Entomoplasma freundtii
KEGG pathway efr00330
Organism: Entomoplasma freundtii (Prokaryotes > Bacteria > Mycoplasmatota > Entomoplasma)
Derived from the reference map by orthology, which does not show that the pathway is active here.
Class: Metabolism > Amino acid metabolism

Reactions
- (S)-1-Pyrroline-5-carboxylate <=> L-Proline. L-Proline + NADP+ <=> (S)-1-Pyrroline-5-carboxylate + NADPH + H+ (R01251, EC 1.5.1.2). Catalysed by pyrroline-5-carboxylate reductase: proC (EFREU_v1c06890).
- (S)-1-Pyrroline-5-carboxylate <=> L-Proline. L-Proline + NAD+ <=> (S)-1-Pyrroline-5-carboxylate + NADH + H+ (R01248, EC 1.5.1.2). Catalysed by pyrroline-5-carboxylate reductase: proC.
- Agmatine => N-Carbamoylputrescine. Agmatine + H2O <=> N-Carbamoylputrescine + Ammonia (R01416, EC 3.5.3.12). Catalysed by agmatine deiminase: aguA (EFREU_v1c04480).
- L-1-Pyrroline-3-hydroxy-5-carboxylate => Hydroxyproline. Hydroxyproline + NAD+ <=> L-1-Pyrroline-3-hydroxy-5-carboxylate + NADH + H+ (R03291, EC 1.5.1.2). Catalysed by pyrroline-5-carboxylate reductase: proC.
- L-1-Pyrroline-3-hydroxy-5-carboxylate => Hydroxyproline. Hydroxyproline + NADP+ <=> L-1-Pyrroline-3-hydroxy-5-carboxylate + NADPH + H+ (R03293, EC 1.5.1.2). Catalysed by pyrroline-5-carboxylate reductase: proC.
